Pathway: Virion - Ebolavirus, Lyssavirus and Morbillivirus - Poecilia formosa (Amazon molly)
KEGG pathway pfor03265
Organism: Poecilia formosa (Amazon molly) (Eukaryotes > Animals > Fishes > other Teleostei)
Projected from a reference pathway through KEGG orthologs, so not all of it need apply to this organism.
Class: Genetic Information Processing > Information processing in viruses

[Genes]
ngfrb (103129539): tumor necrosis factor receptor superfamily member 16 [K02583]
ngfra (103148784): tumor necrosis factor receptor superfamily member 16-like [K02583]
nradd (103152269): tumor necrosis factor receptor superfamily member 16-like [K02583]
103139159: membrane cofactor protein-like [K04007]
103139160: C4b-binding protein alpha chain-like isoform X1 [K04007]
103139162: membrane cofactor protein-like isoform X1 [K04007]
chrna1 (103150341): acetylcholine receptor subunit alpha [K04803]
103138442: neural cell adhesion molecule 1-like isoform X1 [K06491]
ncam3 (103138579): neural cell adhesion molecule 1-like isoform X1 [K06491]
ncam1b (103139635): neural cell adhesion molecule 1 isoform X5 [K06491]
ncam1a (103145525): neural cell adhesion molecule 1-like isoform X8 [K06491]
ncam2 (103152127): neural cell adhesion molecule 2 isoform X1 [K06491]
103137503: CD209 antigen-like protein C [K06563]
nectin4b (103138030): uncharacterized protein LOC103138030 [K06593]
nectin4a (103140610): nectin-4 isoform X1 [K06593]
npc1 (103135728): Niemann-Pick C1 protein [K12385]
